Redox Metabolism in Sneathiella glossodoripedis JCM 23214
Subsystem of EMBL GEMs Sneathiella glossodoripedis JCM 23214, a genome-scale metabolic model of Sneathiella glossodoripedis JCM 23214. It holds 4 reactions and 2 genes.
The model file names no subsystems; reactions are grouped by the subsystem or pathway that their identifiers have in BiGG, VMH, KEGG or MetaCyc, so a group may be only a fragment of its pathway.

1. Aldehyde dehydrogenase  formaldehyde  NAD (ALDD1), EC 1.2.1.46
   Formaldehyde + H2O + Nicotinamide adenine dinucleotide -> Formate + 2 H+ + Nicotinamide adenine dinucleotide - reduced  (cytosol)
   Genes: WP_025898630.1 or WP_025899697.1

2. Formyl coa hydrolase (FCOAH2), EC 3.1.2.10
   Formyl-CoA + H2O -> Coenzyme A + Formate + H+  (cytosol)

3. MYCTR
   Nicotinamide adenine dinucleotide phosphate + 2 Mycothiol (reduced) <-> H+ + Nicotinamide adenine dinucleotide phosphate - reduced + Mycothiol (oxidized - dimer)  (cytosol)

4. MYCTR2
   Oxidized glutathione + 2 Mycothiol (reduced) <-> 2 Reduced glutathione + Mycothiol (oxidized - dimer)  (cytosol)